Urea degradation in Mycobacterium shigaense

Class: Nitrogen metabolism. Proteins placed by automatic annotation (unreviewed entries).

Sub-pathway: CO(2) and NH(3) from urea (urease route)
Step 1 of 1: urease (EC 3.5.1.5). Genes: ureB (MSG_02619, A0A1Z4EIG2), ureC (MSG_02620, A0A1Z4EIH0), ureA (MSG_02618, A0A1Z4EIK2)
  urea + 2 H2O + H(+) = hydrogencarbonate + 2 NH4(+) [RHEA:20557]
